Butanoate metabolism - Aequoribacter fuscus
KEGG pathway afus00650
Organism: Aequoribacter fuscus (Prokaryotes > Bacteria > other Gammaproteobacteria > Aequoribacter)
Genes are placed on KEGG's reference pathway by orthology. The organism may not use every step.
Class: Metabolism > Carbohydrate metabolism

Reactions
- Acetyl-CoA <=> Acetoacetyl-CoA. 2 Acetyl-CoA <=> CoA + Acetoacetyl-CoA (R00238, EC 2.3.1.9). Catalysed by acetyl-CoA C-acetyltransferase: EYZ66_03945, EYZ66_03950, EYZ66_02830, EYZ66_05200, EYZ66_06465, EYZ66_09120, EYZ66_09140, EYZ66_09925, EYZ66_12915.
- (S)-3-Hydroxy-3-methylglutaryl-CoA => Acetoacetate + Acetyl-CoA. (S)-3-Hydroxy-3-methylglutaryl-CoA <=> Acetyl-CoA + Acetoacetate (R01360, EC 4.1.3.4). Catalysed by hydroxymethylglutaryl-CoA lyase: EYZ66_05490, EYZ66_07145.
- Succinate semialdehyde => Succinate. Succinate semialdehyde + NAD+ + H2O <=> Succinate + NADH + H+ (R00713, EC 1.2.1.16). Catalysed by succinate-semialdehyde dehydrogenase / glutarate-semialdehyde dehydrogenase: EYZ66_03340, EYZ66_00840.
- Succinate semialdehyde => Succinate. Succinate semialdehyde + NADP+ + H2O <=> Succinate + NADPH + H+ (R00714, EC 1.2.1.16, 1.2.1.79). Catalysed by succinate-semialdehyde dehydrogenase / glutarate-semialdehyde dehydrogenase: EYZ66_03340, EYZ66_00840.
- Acetoacetate => Acetoacetyl-CoA. ATP + Acetoacetate + CoA <=> AMP + Diphosphate + Acetoacetyl-CoA (R01357, EC 6.2.1.16). Catalysed by acetoacetyl-CoA synthetase: EYZ66_03720.
- Succinate <=> Fumarate. Quinone + Succinate <=> Hydroquinone + Fumarate (R02164, EC 1.3.5.1). Catalysed by succinate dehydrogenase flavoprotein subunit: EYZ66_07305; succinate dehydrogenase iron-sulfur subunit: EYZ66_07300; succinate dehydrogenase cytochrome b subunit: sdhC (EYZ66_07315); succinate dehydrogenase membrane anchor subunit: sdhD (EYZ66_07310).
- (R)-Malate <=> Pyruvate. (R)-Malate + NAD+ <=> Pyruvate + CO2 + NADH + H+ (R00215, EC 1.1.1.83). Catalysed by tartrate dehydrogenase/decarboxylase / D-malate dehydrogenase: EYZ66_03335.
- Pyruvate => (S)-2-Acetolactate. (S)-2-Acetolactate + CO2 <=> 2 Pyruvate (R00226, EC 2.2.1.6). Catalysed by acetolactate synthase I/II/III large subunit: EYZ66_04750, EYZ66_04875; acetolactate synthase I/III small subunit: ilvN (EYZ66_04755).
- Diacetyl => (S)-Acetoin. Diacetyl + NADH + H+ <=> (S)-Acetoin + NAD+ (R09078, EC 1.1.1.304). Catalysed by meso-butanediol dehydrogenase / (S,S)-butanediol dehydrogenase / diacetyl reductase: EYZ66_07140, EYZ66_08465.
- (S)-Acetoin <=> (S,S)-Butane-2,3-diol. (S,S)-Butane-2,3-diol + NAD+ <=> (S)-Acetoin + NADH + H+ (R03707, EC 1.1.1.76). Catalysed by meso-butanediol dehydrogenase / (S,S)-butanediol dehydrogenase / diacetyl reductase: EYZ66_07140, EYZ66_08465.
- Pyruvate => Acetyl-CoA. 2 Reduced ferredoxin + Acetyl-CoA + CO2 + 2 H+ <=> 2 Oxidized ferredoxin + Pyruvate + CoA (R01196, EC 1.2.7.11). Catalysed by 2-oxoglutarate/2-oxoacid ferredoxin oxidoreductase subunit alpha: EYZ66_05560; 2-oxoglutarate/2-oxoacid ferredoxin oxidoreductase subunit beta: EYZ66_05565.
- Butanal => Butanoyl-CoA. Butanal + CoA + NAD+ <=> Butanoyl-CoA + NADH + H+ (R01172, EC 1.2.1.10, 1.2.1.87). Catalysed by acetaldehyde/propanal dehydrogenase: EYZ66_02680, EYZ66_12970.
- Crotonoyl-CoA => Butanoyl-CoA. Butanoyl-CoA + NAD+ <=> Crotonoyl-CoA + NADH + H+ (R01171, EC 1.3.1.44). Catalysed by enoyl-[acyl-carrier protein] reductase / trans-2-enoyl-CoA reductase (NAD+): EYZ66_04570.
- Crotonoyl-CoA <=> (S)-3-Hydroxybutanoyl-CoA. (S)-3-Hydroxybutanoyl-CoA <=> Crotonoyl-CoA + H2O (R03026, EC 4.2.1.150, 4.2.1.17). Catalysed by short-chain-enoyl-CoA hydratase: EYZ66_06215; 3-hydroxyacyl-CoA dehydrogenase / enoyl-CoA hydratase / 3-hydroxybutyryl-CoA epimerase: EYZ66_09920.
- (S)-3-Hydroxybutanoyl-CoA <=> Acetoacetyl-CoA. (S)-3-Hydroxybutanoyl-CoA + NAD+ <=> Acetoacetyl-CoA + NADH + H+ (R01975, EC 1.1.1.35). Catalysed by 3-hydroxyacyl-CoA dehydrogenase / enoyl-CoA hydratase / 3-hydroxybutyryl-CoA epimerase: EYZ66_09920.
- (S)-3-Hydroxybutanoyl-CoA <=> (R)-3-Hydroxybutanoyl-CoA (R03276, EC 5.1.2.3). Catalysed by 3-hydroxyacyl-CoA dehydrogenase / enoyl-CoA hydratase / 3-hydroxybutyryl-CoA epimerase: EYZ66_09920.
- (R)-3-Hydroxybutanoyl-CoA <=> Crotonoyl-CoA. (R)-3-Hydroxybutanoyl-CoA <=> Crotonoyl-CoA + H2O (R03027, EC 4.2.1.55). Catalysed by 3-hydroxybutyryl-CoA dehydratase: EYZ66_09630.
- Vinylacetyl-CoA <=> Crotonoyl-CoA (R03031, EC 5.3.3.3). Catalysed by 4-hydroxybutyryl-CoA dehydratase / vinylacetyl-CoA-Delta-isomerase: EYZ66_08275.
- 2-Hydroxyglutarate <=> 2-Hydroxyglutaryl-CoA. Acetyl-CoA + 2-Hydroxyglutarate <=> Acetate + 2-Hydroxyglutaryl-CoA (R04000, EC 2.8.3.12). Catalysed by glutaconate CoA-transferase, subunit B: EYZ66_12935.
- Glutaconyl-1-CoA => Crotonoyl-CoA. Glutaconyl-1-CoA <=> Crotonoyl-CoA + CO2 (R03028, EC 1.3.8.6, 7.2.4.5). Catalysed by carboxybiotin decarboxylase: EYZ66_09860.
- 4-Hydroxybutyryl-CoA <=> Crotonoyl-CoA. 4-Hydroxybutyryl-CoA <=> Crotonoyl-CoA + H2O (R10782, EC 4.2.1.120). Catalysed by 4-hydroxybutyryl-CoA dehydratase / vinylacetyl-CoA-Delta-isomerase: EYZ66_08275.
- meso-2,3-Butanediol <=> (R)-Acetoin. meso-2,3-Butanediol + NAD+ <=> (R)-Acetoin + NADH + H+ (R10505, EC 1.1.1.-). Catalysed by meso-butanediol dehydrogenase / (S,S)-butanediol dehydrogenase / diacetyl reductase: EYZ66_07140, EYZ66_08465.
